Regulon: Sp_213430_epsk targets
Species: Spinacia oleracea
Database: PlantRegMap
Method: promoter scan with the factor's binding motif, no further support

Genes with the motif in their promoter (623):
Sp_129270_mtax, Sp_109571z4080, Sp_208331z13659, Sp_059960_wucs, Sp_133420_pzmy, Sp_078390_rcqr, Sp_087360_wgrz, Sp_057620_rwai, Sp_081601z2874, Sp_071911z2511, Sp_201400_yajr, Sp_129020_adxf, Sp_105250_jham, Sp_072871z2552, Sp_061871z2207, Sp_200470_grdy, Sp_136170_sfye, Sp_111021z4155, Sp_056160_fjzn, Sp_209101z15782, Sp_166800_ssoa, Sp_119550_yshg, Sp_007700_hjnd, Sp_024630_wrwo, Sp_207821z12330,
Sp_099450_wrnx, Sp_019370_kgax, Sp_120671z4593, Sp_141490_fukt, Sp_067500_jgex, Sp_044521z1678, Sp_022600_xpwu, Sp_039110_qhjf, Sp_073100_mtog, Sp_097280_sxre, Sp_066620_yfzp, Sp_128810_xxhp, Sp_167530_sumx, Sp_148720_onjm, Sp_012810_shnr, Sp_094670_dxcq, Sp_073730_xcoe, Sp_204541z11799, Sp_062680_nugw, Sp_146450_cexc, Sp_175140_rafr, Sp_191870_skch, Sp_192720_qtfp, Sp_093860_smfz, Sp_208801z15137,
Sp_065940_wrmd, Sp_075640_kgnt, Sp_104120_otma, Sp_062080_phky, Sp_052010_xfcd, Sp_070000_tqta, Sp_032260_upcc, Sp_208231z13445, Sp_171811z7675, Sp_167571z7356, Sp_208571z14419, Sp_028020_doqm, Sp_183960_dpau, Sp_183090_gfmu, Sp_099880_gegk, Sp_108021z4001, Sp_209271z16095, Sp_106840_iftm, Sp_119330_wqmx, Sp_092020_eehy, Sp_189050_fzxi, Sp_052551z1909, Sp_156101z6234, Sp_148790_wmfe, Sp_189721z9466,
Sp_055690_yqyo, Sp_150400_daok, Sp_140420_ohiu, Sp_210281z16919, Sp_159641z6550, Sp_063611z2248, Sp_007880_ipex, Sp_208471z14077, Sp_200200_rdja, Sp_216551z18609, Sp_159940_dntd, Sp_048760_gwuq, Sp_095430_doog, Sp_199581z10846, Sp_005351z285, Sp_098440_zepn, Sp_208781z14934, Sp_151360_oxyj, Sp_200400_yjea, Sp_002881z94, Sp_002970_wsoo, Sp_139910_phrk, Sp_200770_johs, Sp_132130_aueq, Sp_124680_kyfp,
Sp_147371z5743, Sp_034030_jkzp, Sp_075591z2661, Sp_095790_zxut, Sp_102220_rpai, Sp_117840_nina, Sp_133180_ccky, Sp_208351z13732, Sp_043711z1661, Sp_110200_fdeh, Sp_165340_rkso, Sp_122770_mfco, Sp_207341z12152, Sp_180911z8396, Sp_164801z7056, Sp_044520_awxu, Sp_006780_fhdx, Sp_127430_hnpx, Sp_023060_kwxi, Sp_042170_fcwk, Sp_058310_drrk, Sp_204040_aicp, Sp_009691z508, Sp_019600_fzck, Sp_214920_sxec,
Sp_186141z9019, Sp_046290_rsyt, Sp_150311z5915, Sp_173500_mwjo, Sp_029070_yqfg, Sp_131420_idjp, Sp_205670_jqwa, Sp_153770_rpfo, Sp_192260_pwfw, Sp_139650_ipis, Sp_163621z6764, Sp_145700_fojy, Sp_030640_rcik, Sp_200410_jjqx, Sp_114970_osyf, Sp_208271z13643, Sp_189360_wzkj, Sp_099550_nwgk, Sp_127881z4869, Sp_177071z8072, Sp_084581z2994, Sp_094240_ohfe, Sp_094580_jqqu, Sp_054081z1960, Sp_209331z16150,
Sp_136520_cpdi, Sp_130320_qsxy, Sp_049900_mdhj, Sp_142460_jrzz, Sp_013791z671, Sp_066380_dtgp, Sp_179560_rias, Sp_088410_tuyt, Sp_109320_qydu, Sp_148351z5783, Sp_136200_jmno, Sp_190351z9607, Sp_106991z3873, Sp_071910_mymn, Sp_070070_xooc, Sp_056410_cffr, Sp_154960_aicq, Sp_082450_sqhf, Sp_131991z5034, Sp_116450_raxz, Sp_167130_aikk, Sp_174110_ahnz, Sp_146070_psaz, Sp_111700_hsfx, Sp_172251z7702,
Sp_195260_hefh, Sp_160491z6606, Sp_160550_wuoe, Sp_176241z8025, Sp_184740_ksfi, Sp_134050_cxax, Sp_208710_icdi, Sp_068840_kihn, Sp_013750_fmcn, Sp_183470_ejrq, Sp_076180_euck, Sp_070551z2454, Sp_115500_xqpu, Sp_003030_fecq, Sp_072810_wxgo, Sp_076100_chnz, Sp_136310_kxkq, Sp_054410_gtfu, Sp_086270_dzup, Sp_042880_ghyg, Sp_106580_dzhx, Sp_101510_hrzq, Sp_055141z1996, Sp_165160_xjwe, Sp_150490_ikti,
Sp_097650_cyaa, Sp_067750_fypg, Sp_036630_asdp, Sp_165640_huhp, Sp_141970_wmro, Sp_157520_qicq, Sp_153490_czwr, Sp_210211z16827, Sp_174751z7919, Sp_021491z880, Sp_051491z1875, Sp_046410_dkjz, Sp_192390_wsen, Sp_102150_eynu, Sp_156990_fuqn, Sp_176041z8004, Sp_027040_zsfj, Sp_125571z4753, Sp_179150_azit, Sp_145411z5639, Sp_202921z11311, Sp_008511z482, Sp_197970_duek, Sp_130270_dmqq, Sp_171291z7530,
Sp_208020_nnpz, Sp_188380_osmf, Sp_206330_smde, Sp_043871z1667, Sp_035190_sjpe, Sp_190790_iwzt, Sp_203990_uedr, Sp_108191z4008, Sp_180190_wwyy, Sp_187241z9146, Sp_203531z11595, Sp_066670_eytc, Sp_198350_oyim, Sp_165280_fcfw, Sp_208781z15070, Sp_021491z879, Sp_086260_dsgf, Sp_025540_jfmu, Sp_174960_qoze, Sp_044891z1685, Sp_206711z12082, Sp_157541z6395, Sp_027010_unit, Sp_006820_cemk, Sp_187790_tjdp,
Sp_081601z2875, Sp_189721z9467, Sp_198360_rqqd, Sp_040520_dyof, Sp_151721z5974, Sp_072800_idme, Sp_138700_rzmf, Sp_204330_xacx, Sp_075650_ojdr, Sp_158140_zshu, Sp_049700_rysj, Sp_090460_pfyf, Sp_004820_dfma, Sp_072300_ytmm, Sp_115930_cnno, Sp_112571z4250, Sp_184390_aiqu, Sp_208781z14967, Sp_194490_sodf, Sp_098620_uwzj, Sp_101771z3687, Sp_140041z5371, Sp_082440_admm, Sp_079700_rigm, Sp_125290_ugca,
Sp_019790_kjgj, Sp_027230_xpxw, Sp_183121z8574, Sp_130760_cnar, Sp_209211z15863, Sp_045590_qdat, Sp_117490_wiii, Sp_164781z7017, Sp_000241z9, Sp_132920_xgfu, Sp_205840_sysy, Sp_121510_wtea, Sp_132150_kqmf, Sp_200220_facd, Sp_092480_kjxr, Sp_092990_jwcp, Sp_206711z12083, Sp_110591z4122, Sp_074960_auii, Sp_164601z6988, Sp_101240_mrqz, Sp_097760_aozk, Sp_196810_hqrx, Sp_030510_hsxt, Sp_143130_fnmq,
Sp_124570_mcro, Sp_111940_jdmj, Sp_146260_uxnz, Sp_082940_jpko, Sp_000650_mghs, Sp_042520_xnnt, Sp_012840_esng, Sp_180300_cyek, Sp_000681z25, Sp_074631z2597, Sp_095821z3427, Sp_164801z7087, Sp_208781z15048, Sp_037690_ahoz, Sp_098190_qeft, Sp_171301z7556, Sp_210001z16745, Sp_183981z8759, Sp_197411z10496, Sp_163900_zkoj, Sp_097720_eozk, Sp_036020_cpij, Sp_144700_mjsr, Sp_094680_xgto, Sp_049820_moiy,
Sp_187941z9186, Sp_208471z14079, Sp_212511z17986, Sp_075810_zwaf, Sp_017030_qigq, Sp_015270_ingn, Sp_092000_scdu, Sp_068190_aoiq, Sp_149361z5863, Sp_173790_szay, Sp_036560_euje, Sp_160570_uxgf, Sp_103810_nkou, Sp_056630_gguz, Sp_164570_kjmn, Sp_057310_emks, Sp_025250_sirj, Sp_082030_kwei, Sp_016800_ixyk, Sp_085620_usho, Sp_053061z1923, Sp_130010_hgyk, Sp_207821z12329, Sp_153090_pzof, Sp_209950_djij,
Sp_208541z14240, Sp_193931z10045, Sp_031390_tzxm, Sp_206771z12112, Sp_073430_uuws, Sp_019400_nmdz, Sp_145120_mqrt, Sp_118951z4519, Sp_033480_muuw, Sp_168350_ewuf, Sp_008150_piju, Sp_155640_mdro, Sp_101180_huxr, Sp_104100_dxkn, Sp_208591z14572, Sp_097490_kspo, Sp_036370_aqei, Sp_124470_tihn, Sp_122371z4647, Sp_062990_kkia, Sp_151741z5980, Sp_158850_ueym, Sp_154100_ofhp, Sp_009160_fttf, Sp_049710_fnkg,
Sp_174400_uesu, Sp_150140_ycnd, Sp_112270_ntpo, Sp_047360_tkhp, Sp_040350_wdny, Sp_212850_ixed, Sp_124461z4713, Sp_036060_eiak, Sp_034370_xxfa, Sp_112330_ttca, Sp_062190_dcwx, Sp_154120_ugji, Sp_052890_pnjo, Sp_037180_rmdo, Sp_107261z3940, Sp_113990_pmda, Sp_094910_ojfj, Sp_022250_zess, Sp_086680_yord, Sp_208951z15466, Sp_037820_qoqj, Sp_208181z13032, Sp_052200_qoew, Sp_160141z6578, Sp_182910_epms,
Sp_047860_jtik, Sp_013000_rhjc, Sp_184871z8941, Sp_113170_cfim, Sp_208231z13444, Sp_179681z8234, Sp_022340_uwrj, Sp_094020_ntig, Sp_092750_jhtq, Sp_168720_jfsm, Sp_082280_yzrf, Sp_193720_qiif, Sp_019180_dnff, Sp_198230_yrna, Sp_056500_amqm, Sp_045910_xhpa, Sp_038160_umeu, Sp_008970_jxqt, Sp_208581z14452, Sp_155800_psps, Sp_208081z12885, Sp_209921z16693, Sp_163210_arpe, Sp_202870_yocq, Sp_015600_tjpa,
Sp_063110_xnqj, Sp_021720_exhu, Sp_169430_giut, Sp_035671z1376, Sp_141711z5457, Sp_042860_taxt, Sp_138240_tzkx, Sp_051740_mpqu, Sp_112970_woow, Sp_183171z8647, Sp_021760_hkng, Sp_172730_nqsr, Sp_052381z1898, Sp_208270_kiyp, Sp_153800_moaq, Sp_200420_azhy, Sp_001250_wynz, Sp_109640_surt, Sp_002890_hkyj, Sp_008430_echm, Sp_029790_yocj, Sp_145260_zxqt, Sp_071901z2510, Sp_018360_sjfj, Sp_145510_ptrm,
Sp_109841z4085, Sp_023100_dxyr, Sp_005960_xgfy, Sp_118210_htgx, Sp_108470_hhjh, Sp_087040_qeaj, Sp_175750_esyu, Sp_046980_mwoo, Sp_164600_ryjc, Sp_174910_jywg, Sp_139971z5362, Sp_115490_ugid, Sp_174820_kxmh, Sp_170340_zzrd, Sp_207340_yhrz, Sp_140600_eqih, Sp_121570_kyyp, Sp_139820_mofj, Sp_131281z5004, Sp_034161z1290, Sp_118161z4503, Sp_061950_ootu, Sp_068930_ucyq, Sp_031120_wfop, Sp_014850_kuwq,
Sp_118161z4504, Sp_208821z15179, Sp_198750_exao, Sp_164801z7088, Sp_146640_yyms, Sp_185431z8982, Sp_199581z10845, Sp_130640_raaw, Sp_153790_djas, Sp_189721z9470, Sp_087520_kric, Sp_004830_ztkr, Sp_012270_rjum, Sp_208840_zane, Sp_064170_aizt, Sp_128320_zwgd, Sp_108340_jxiz, Sp_088631z3131, Sp_209941z16701, Sp_050720_fwwq, Sp_014770_ntdm, Sp_063530_jzar, Sp_202450_gtkk, Sp_158540_isam, Sp_187780_gzsj,
Sp_027730_rnzu, Sp_210380_kyjk, Sp_051110_ntqu, Sp_005351z311, Sp_065370_ndru, Sp_113700_suxh, Sp_164740_shaj, Sp_008840_kejm, Sp_029800_dfxc, Sp_158590_ykrn, Sp_034520_zssd, Sp_056610_yffq, Sp_192710_qtnn, Sp_073790_oxms, Sp_128160_nrqt, Sp_013171z646, Sp_062100_jgme, Sp_151930_cxhe, Sp_166750_yspz, Sp_084250_uteu, Sp_000521z20, Sp_162060_rzcu, Sp_059390_kjee, Sp_120550_jjie, Sp_012481z623,
Sp_115680_xyjw, Sp_134820_wxmx, Sp_053451z1939, Sp_145251z5631, Sp_111200_ptow, Sp_061871z2205, Sp_162770_hxeq, Sp_215780_qcko, Sp_127640_nojn, Sp_187420_gdhm, Sp_030870_hojp, Sp_019340_pmed, Sp_207481z12175, Sp_168420_jnjr, Sp_111021z4156, Sp_192500_nzmu, Sp_024950_ekfk, Sp_133440_aeew, Sp_116410_qfyx, Sp_037450_efqs, Sp_002340_mxzq, Sp_010940_cwjz, Sp_135890_jdtt, Sp_207730_ewyk, Sp_048500_gnkg,
Sp_168360_adzm, Sp_140360_siqu, Sp_049321z1802, Sp_107200_qetn, Sp_180660_wrjg, Sp_160750_fimt, Sp_058291z2112, Sp_208821z15172, Sp_204201z11707, Sp_011460_fqgp, Sp_127681z4859, Sp_121530_ehmt, Sp_164471z6981, Sp_160730_czai, Sp_170761z7496, Sp_135590_akae, Sp_107420_hdnm, Sp_208121z12907, Sp_047880_dnpn, Sp_102710_wpki, Sp_072090_onnu, Sp_178720_yexn, Sp_197351z10455, Sp_115970_uars, Sp_194300_miud,
Sp_130041z4948, Sp_203230_owse, Sp_001710_negk, Sp_180140_ikgc, Sp_106470_shdg, Sp_005351z312, Sp_172031z7688, Sp_146650_pkai, Sp_165740_dmff, Sp_146410_qhmq, Sp_134950_rkdg, Sp_010930_tntw, Sp_030030_whfc, Sp_018050_nmgn, Sp_141830_pnuc, Sp_068211z2384, Sp_051420_tmik, Sp_161460_yazc, Sp_058200_egwi, Sp_093170_gpcm, Sp_050550_tfww, Sp_064950_ufaw, Sp_115050_csnj, Sp_151120_cdmd, Sp_200450_kfpo,
Sp_179420_engu, Sp_061281z2185, Sp_001570_rfup, Sp_199581z10860, Sp_024450_ohjz, Sp_061140_nejk, Sp_050820_suup, Sp_061010_tjfj, Sp_121620_ikwf, Sp_031460_zgry, Sp_094090_guao, Sp_074590_zesr, Sp_162750_qchk, Sp_133210_oeyz, Sp_069421z2422, Sp_121750_satz, Sp_195591z10217, Sp_094740_ufpn, Sp_015680_zzne, Sp_113941z4327, Sp_208951z15434, Sp_034161z1326, Sp_014160_pyrf
